Organism: Thalassovita taeanensis. Proteins placed by automatic annotation (unreviewed entries).

Sub-pathway: dinitrogen from nitrate
Step 2 of 4: nitrite reductase (NO-forming) (EC 1.7.2.1). Genes: SAMN04488092_107144 (A0A1H9GEB0)
  nitric oxide + Fe(III)-[cytochrome c] + H2O = Fe(II)-[cytochrome c] + nitrite + 2 H(+) [RHEA:15233]

Pathway: nitrate reduction (denitrification) (nitrogen metabolism) in Thalassovita taeanensis.
